MapMan bin: RNA biosynthesis > RNA polymerase II-dependent transcription > transcription co-activation > SAGA complex > HAT histone acetyltransferase module > component ADA2
Species: Musa acuminata
Database: MapMan bin assignment (PLAZA 5.0)
Identifier: 15.3.4.3.1.2
Parent bin: RNA biosynthesis > RNA polymerase II-dependent transcription > transcription co-activation > SAGA complex > HAT histone acetyltransferase module

Genes assigned to this bin (1):
- Ma06_g01830
